LPS core biosynthesis in Pseudovibrio denitrificans

Class: Bacterial outer membrane biogenesis. Proteins placed by automatic annotation (unreviewed entries).

Member: lipid IVA 3-deoxy-D-manno-octulosonic acid transferase (EC 2.4.99.12). Genes: SAMN05444141_105176 (A0A1I7C501)
  lipid IVA (E. coli) + CMP-3-deoxy-beta-D-manno-octulosonate = alpha-Kdo-(2->6)-lipid IVA (E. coli) + CMP + H(+) [RHEA:28066]
